L-arginine biosynthesis in Ganoderma sinense ZZ0214-1

Class: Amino-acid biosynthesis. Proteins placed by automatic annotation (unreviewed entries).

Sub-pathway: N(2)-acetyl-L-ornithine from L-glutamate
Step 1 of 4: amino-acid N-acetyltransferase (EC 2.3.1.1). Genes: GSI_06252 (A0A2G8SCQ9)
  L-glutamate + acetyl-CoA = N-acetyl-L-glutamate + CoA + H(+) [RHEA:24292]
Step 1 of 4: amino-acid N-acetyltransferase (EC 2.3.1.1); glutamate N-acetyltransferase (EC 2.3.1.35). Genes: GSI_13123 (A0A2G8RUS7)
  L-glutamate + acetyl-CoA = N-acetyl-L-glutamate + CoA + H(+) [RHEA:24292]
  N(2)-acetyl-L-ornithine + L-glutamate = N-acetyl-L-glutamate + L-ornithine [RHEA:15349]
Step 2 of 4: acetylglutamate kinase (EC 2.7.2.8). Genes: GSI_10357 (A0A2G8S0A9)
  N-acetyl-L-glutamate + ATP = N-acetyl-L-glutamyl 5-phosphate + ADP [RHEA:14629]

Not placed at a step:
Other members. Genes: GSI_06952 (A0A2G8SAJ6), GSI_00520 (A0A2G8SSU3)
